Glycerolipid metabolism - Qingshengfaniella alkalisoli
KEGG pathway lit00561
Organism: Qingshengfaniella alkalisoli (Prokaryotes > Bacteria > Alphaproteobacteria > Qingshengfaniella)
Projected from a reference pathway through KEGG orthologs, so not all of it need apply to this organism.
Only part of this genome's gene assignments is listed here.
Class: Metabolism > Lipid metabolism

## Reactions
* UDP-glucose => UDP-6-sulfoquinovose. UDP-glucose + Sulfite <=> UDP-6-sulfoquinovose + H2O (R05775, EC 3.13.1.1). Catalysed by UDP-sulfoquinovose synthase: FPZ52_07640.
* Glycerol => sn-Glycerol 3-phosphate. ATP + Glycerol <=> ADP + sn-Glycerol 3-phosphate (R00847, EC 2.7.1.30). Catalysed by glycerol kinase: glpK (FPZ52_08480).
* Acyl phosphate + sn-Glycerol 3-phosphate => 1-Acyl-sn-glycerol 3-phosphate. Acyl phosphate + sn-Glycerol 3-phosphate <=> 1-Acyl-sn-glycerol 3-phosphate + Orthophosphate (R12241, EC 2.3.1.275). Catalysed by acyl phosphate:glycerol-3-phosphate acyltransferase: plsY (FPZ52_02290).
* Digalactosyl-diacylglycerol => 1,2-Diacyl-3-beta-D-galactosyl-sn-glycerol. Digalactosyl-diacylglycerol + H2O <=> 1,2-Diacyl-3-beta-D-galactosyl-sn-glycerol + D-Galactose (R04470, EC 3.2.1.22). Catalysed by alpha-galactosidase: FPZ52_14245, FPZ52_14250.
* D-Glyceraldehyde <=> D-Glycerate. D-Glyceraldehyde + NAD+ + H2O <=> D-Glycerate + NADH + H+ (R01752, EC 1.2.1.3). Catalysed by aldehyde dehydrogenase (NAD+): FPZ52_17630, FPZ52_17950, FPZ52_18625.
* D-Glycerate => 2-Phospho-D-glycerate. D-Glycerate + ATP <=> 2-Phospho-D-glycerate + ADP (R08572, EC 2.7.1.165). Catalysed by glycerate 2-kinase: FPZ52_18050.
* Acyl-[acyl-carrier protein] => Acyl phosphate. Acyl-[acyl-carrier protein] + Orthophosphate <=> Acyl phosphate + Acyl-carrier protein (R12240, EC 2.3.1.274). Catalysed by phosphate acyltransferase: plsX (FPZ52_06705).
